Protein lipoylation via endogenous pathway in Arthrobacter mobilis

Class: Protein modification. Proteins placed by automatic annotation (unreviewed entries).

Sub-pathway: protein N(6)-(lipoyl)lysine from octanoyl-[acyl-carrier-protein]
Step 1 of 2: lipoyl(octanoyl) transferase (EC 2.3.1.181). Genes: lipB (HGG74_10255, A0A7X6HDC3)
  octanoyl-[ACP] + L-lysyl-[protein] = N(6)-octanoyl-L-lysyl-[protein] + holo-[ACP] + H(+) [RHEA:17665]
Step 2 of 2: lipoyl synthase (EC 2.8.1.8). Genes: lipA (HGG74_10260, A0A7X6HFU7)
  [[Fe-S] cluster scaffold protein carrying a second [4Fe-4S](2+) cluster] + N(6)-octanoyl-L-lysyl-[protein] + 2 oxidized [2Fe-2S]-[ferredoxin] + 2 S-adenosyl-L-methionine + 4 H(+) = [[Fe-S] cluster scaffold protein] + N(6)-[(R)-dihydrolipoyl]-L-lysyl-[protein] + 4 Fe(3+) + 2 hydrogen sulfide + 2 5'-deoxyadenosine + 2 L-methionine + 2 reduced [2Fe-2S]-[ferredoxin] [RHEA:16585]
